Tropane, piperidine and pyridine alkaloid biosynthesis in Brachypodium distachyon
Subsystem of Path2Models BMID000000141856, a genome-scale metabolic model of Brachypodium distachyon. It holds 6 reactions and 16 genes.
The model assigns no subsystems; reactions are grouped by the KEGG pathway of their KEGG reaction, so a group may be only a fragment of its pathway. Arrows are two-way because the pipeline did not curate directions.

- 2-oxoglutarate + L-phenylalanine ⇌ keto-phenylpyruvate + L-glutamate in the intracellular. L-Phenylalanine:2-oxoglutarate aminotransferase (EC 2.6.1.1, 2.6.1.24, 2.6.1.42, 2.6.1.5, 2.6.1.57, 2.6.1.58, 2.6.1.60, 2.6.1.7, 2.6.1.9), encoded by LOC100827679 or LOC100822209 or LOC100825535 or LOC100828620 or LOC100831451 or LOC100841166 or LOC100824909 or LOC100826634 or LOC100830498 or LOC100831644 or LOC100833284 or LOC100840215.
- pyruvate + L-phenylalanine ⇌ keto-phenylpyruvate + L-alanine zwitterion in the intracellular. L-phenylalanine:pyruvate aminotransferase (EC 2.6.1.58), encoded by LOC100822209 or LOC100824909 or LOC100825535 or LOC100826634 or LOC100827679 or LOC100828620 or LOC100831451 or LOC100831644 or LOC100833284 or LOC100841166.
- H(+) + tropiniumone + NADPH ⇌ pseudotropinium + NADP(+) in the intracellular. pseudotropine:NADP+ 3-oxidoreductase (EC 1.1.1.206, 1.1.1.236), encoded by LOC100837602 or LOC100837913.
- L-1-piperideine-6-carboxylate ⇌ L-pipecolate in the intracellular. R08414, encoded by LOC100834553.
- H(+) + NH4(+) + 1-methylpyrrolinium + hydrogen peroxide ⇌ H(+) + N-methylputrescinium(2+) + dioxygen in the intracellular. primary-amine oxidase (EC 1.4.3.21, 1.4.3.6), encoded by LOC100837848.
- H(+) + H2O + dioxygen + cadaverine ⇌ H(+) + NH4(+) + hydrogen peroxide + 5-aminopentanal in the intracellular. primary-amine oxidase (EC 1.4.3.21), encoded by LOC100837848.